Organism: Anthocerotibacter panamensis C109, genome GCF_018389385.1 (Cyanobacteriota); 4 of 10 orthologous groups of one pathway present.

- AcoB, Pyruvate/2-oxoglutarate/acetoin dehydrogenase complex, dehydrogenase (E1) component, beta subunit (COG0022; EC 1.2.4.1): IL331_RS14625 (WP_218080116.1, 325 aa), IL331_RS16955 (WP_218080544.1, 1124 aa)
- AceF, Pyruvate/2-oxoglutarate dehydrogenase complex, dihydrolipoamide acyltransferase (E2) component (COG0508; EC 2.3.1.12): IL331_RS17170 (WP_245395508.1, 416 aa)
- AcoA, TPP-dependent pyruvate or acetoin dehydrogenase subunit alpha (COG1071; EC 1.2.4.1): IL331_RS14620 (WP_245395479.1, 332 aa), IL331_RS16955 (WP_218080544.1, 1124 aa), IL331_RS17010 (WP_218080554.1, 47 aa)
- PDC1, TPP-dependent 2-oxoacid decarboxylase, includes indolepyruvate decarboxylase (COG3961; EC 4.1.1.1): IL331_RS00650 (WP_218081229.1, 548 aa)
Not found in this genome: PorA (COG0674), PorB (COG1013), PorG (COG1014), PorD (COG1144), PflD (COG1882), AceE (COG2609)

Pathway or system: Pyruvate oxidation.
